Organism: Canis familiaris

Inferred computationally, by protein orthology, from the curated human pathway; names of forms and residue numbers follow that pathway's proteins.

Steps:

Step 1: Alternative endo-mannosidase I route
Reaction: (Glc)3 (GlcNAc)2 (Man)9 (Asn)1 => 3 Glc + (GlcNAc)2 (Man)8 (Asn)1
Takes place in: Golgi lumen
Enzyme or catalyst: MANEA [Golgi membrane], glycoprotein endo-alpha-1,2-mannosidase activity (EC 3.2.1.130)
Where:
  (Glc)3 (GlcNAc)2 (Man)9 (Asn)1 = N-{alpha-Glc-(1->2)-alpha-Glc-(1->3)-alpha-Glc-(1->3)-alpha-Man-(1->2)-alpha-Man-(1->2)-alpha-Man-(1->3)-[alpha-Man-(1->2)-alpha-Man-(1->3)-[alpha-Man-(1->2)-alpha-Man-(1->6)]-alpha-Man-(1->6)]-beta-Man-(1->4)-beta-GlcNAc-(1->4)-beta-GlcNAc} group
  Glc = D-glucopyranose
  (GlcNAc)2 (Man)8 (Asn)1 = N-{alpha-Man-(1->4)-alpha-Man-(1->4)-alpha-Man-(1->3)-[alpha-Man-(1->3)-[alpha-Man-(1->4)-alpha-Man-(1->6)]-alpha-Man-(1->6)]-beta-Man-(1->4)-beta-GlcNAc-(1->4)-beta-GlcNAc}-L-Asn residue
Evidence (PubMed): 3346233, 15677381, 15760709, 2165493

Participating genes (sub-pathways included) (4): MAN1A1, MAN1A2, MAN1C1, MANEA

These steps make up the pathway: N-glycan trimming and elongation in the cis-Golgi
Reactome R-CFA-964739

Part of: Transport to the Golgi and subsequent modification
Contains the pathways:
- Progressive trimming of alpha-1,2-linked mannose residues from Man9/8/7GlcNAc2 to produce Man5GlcNAc2

Evidence (PubMed): 11421343